One subsystem of Gut microbiome atlas model msp_1859, a genome-scale metabolic model of unclassified Alistipes (metagenomic species pangenome msp_1859): 6 reactions.
The model file names no subsystems; reactions are grouped by the subsystem or pathway that their identifiers have in BiGG, VMH, KEGG or MetaCyc, so a group may be only a fragment of its pathway.

1. rxn11789, EC 2.4.1.17
   UDPglucuronate + Codeine <-> UDP + Codeine-6-glucuronide  (cytosol)

2. rxn11790, EC 2.4.1.17
   UDPglucuronate + Morphine <-> UDP + Morphine-3-glucuronide  (cytosol)

3. rxn11791, EC 2.4.1.17
   UDPglucuronate + Morphine <-> UDP + Morphine-6-glucuronide  (cytosol)

4. alcophosphamide:NAD+ oxidoreductase, EC 1.1.1.1
   NADH + H+ + Aldophosphamide <-> NAD + Alcophosphamide  (cytosol)

5. 2-phenyl-1,3-propanediol monocarbamate:NAD+ oxidoreductase, EC 1.1.1.1
   NADH + H+ + 3-Carbamoyl-2-phenylpropionaldehyde -> NAD + 2-Phenyl-1,3-propanediol monocarbamate  (cytosol)

6. 4-hydroxy-5-phenyltetrahydro-1,3-oxazin-2-one:NAD+ oxidoreductase, EC 1.1.1.1
   NADH + H+ + 5-Phenyl-1,3-oxazinane-2,4-dione -> NAD + 4-Hydroxy-5-phenyltetrahydro-1,3-oxazin-2-one  (cytosol)

Subsystem: Drug metabolism - cytochrome P450